Glutamate metabolism in Arenimonas composti TR7 09 DSM 18010
Subsystem of EMBL GEMs Arenimonas composti TR7 09 DSM 18010, a genome-scale metabolic model of Arenimonas composti TR7 09 DSM 18010. It holds 4 reactions and 6 genes.
The model file names no subsystems; reactions are grouped by the subsystem or pathway that their identifiers have in BiGG, VMH, KEGG or MetaCyc, so a group may be only a fragment of its pathway.

1. Glutamine synthetase, EC 6.3.1.2
   ATP + L-Glutamate + Ammonium → ADP + L-Glutamine + H+ + Phosphate  (cytosol)
   Genes: WP_026816184.1 or WP_026817160.1

2. Glutamate synthase (NADPH), EC 1.4.1.13
   2-Oxoglutarate + L-Glutamine + H+ + NADPH → 2 L-Glutamate + NADP+  (cytosol)
   Genes: WP_026817151.1 and WP_026817152.1

3. Glutamate Decarboxylase, EC 4.1.1.15
   L-Glutamate + H+ → 4-Aminobutanoate + CO2  (cytosol)
   Genes: WP_026817450.1

4. Glutamate dehydrogenase  NAD, EC 1.4.1.4
   L-Glutamate + H2O + NAD+ → 2-Oxoglutarate + H+ + NADH + Ammonium  (cytosol)
   Genes: WP_026815843.1